Organism: Glycine max
Source: MapMan bin assignment (MapMan store resource 533)

Genes assigned to this bin (8):
- LOC100778846 (clathrin heavy chain 1)
- LOC100802224 (clathrin heavy chain 1)
- LOC100786617 (clathrin heavy chain 2)
- LOC100776763 (clathrin heavy chain 1)
- LOC547986 (clathrin heavy chain)
- LOC100808189 (clathrin heavy chain 1)
- LOC100784651 (clathrin heavy chain 2)
- LOC100786715 (clathrin heavy chain 2)

MapMan bin: Vesicle trafficking > multi-pathway trafficking regulation > clathrin coated vesicle (CCV) machinery > clathrin triskelion structure > heavy chain
Identifier: 22.5.1.1.1
Parent bin: Vesicle trafficking > multi-pathway trafficking regulation > clathrin coated vesicle (CCV) machinery > clathrin triskelion structure
